Organism: Spirodela polyrhiza
Source: MapMan bin assignment (MapMan store resource 545)

Genes assigned to this bin (1):
- spipo3g0050100

MapMan bin: Protein modification > phosphorylation > protein tyrosine phosphatase (PTP) superfamily > PTP phosphatase (SSU72)
Identifier: 18.4.24.3
Parent bin: Protein modification > phosphorylation > protein tyrosine phosphatase (PTP) superfamily
